One subsystem of AGORA2 Bifidobacterium longum BXY01, a genome-scale metabolic model of Bifidobacterium longum BXY01, version 2.01: 11 reactions and 6 genes.

- Arabinotriose + 2 H2O => 3 L-arabinose in the extracellular space. arabinotriose arabinosidase (EC 3.2.1.55), encoded by Bifidobacterium_longum_BXY01__.RAST.CDS.2002 or Bifidobacterium_longum_BXY01__.RAST.CDS.563 or Bifidobacterium_longum_BXY01__.RAST.CDS.1811. MetaNetX MNXR80461.
- Larch arabinogalactan + 659 H2O => 92 L-arabinose + 552 D-Galactose + 15 D-glucuronate + 15 H+ in the extracellular space. Arabinogalactan degradation by beta-galactosidase, endo-arabinofuranosidase and beta-glucuronidase, extracellular/periplasmatic (EC 3.2.1.23, 3.2.1.99, 3.2.1.31), no gene assigned.
- 2 H2O + Kestose (2 fru, 1 glc inulin-type fructo-oligosaccharide) => 2 D-Fructose + D-glucose in the extracellular space. Beta-2-1 fructan degradation, extracellular (EC 3.2.1.65), no gene assigned.
- 4 H2O + Kestopentaose (4 fru, 1 glc inulin-type fructo-oligosaccharide) => 4 D-Fructose + D-glucose in the extracellular space. Beta-2-1 fructan degradation, extracellular (EC 3.2.1.65), no gene assigned.
- 3 H2O + Kestotetraose (3 fru, 1 glc inulin-type fructo-oligosaccharide) => 3 D-Fructose + D-glucose in the extracellular space. Beta-2-1 fructan degradation, extracellular (EC 3.2.1.65), no gene assigned.
- H2O + Stachyose <=> D-Galactose + Raffinose in the cytosol. a-galactosidase (stachyose) (EC 3.2.1.22), encoded by Bifidobacterium_longum_BXY01__.RAST.CDS.2101. MetaNetX MNXR35877.
- H2O + Raffinose => D-Galactose + Sucrose in the cytosol. Raffinose galactohydrolase (EC 3.2.1.22), encoded by Bifidobacterium_longum_BXY01__.RAST.CDS.2101. MetaNetX MNXR32322.
- H2O + Sucrose => D-Fructose + D-glucose in the cytosol. sucrose hydrolyzing enzyme (EC 3.2.1.26), encoded by Bifidobacterium_longum_BXY01__.RAST.CDS.2085. MetaNetX MNXR93687.
- H2O + Raffinose => D-Fructose + Melibiose in the cytosol. raffinose hydrolyzing enzyme (EC 3.2.1.26), encoded by Bifidobacterium_longum_BXY01__.RAST.CDS.1436. MetaNetX MNXR84097.
- H2O + Melibiose => D-Galactose + D-glucose in the cytosol. a-galactosidase (melibiose) (EC 3.2.1.22), encoded by Bifidobacterium_longum_BXY01__.RAST.CDS.2101. MetaNetX MNXR93706.
- 4 H2O + Xylooligosaccharide, xylotetraose => 4 aldehydo-D-xylose in the cytosol. Xylotetraose degradation, no gene assigned.

Genes: Bifidobacterium_longum_BXY01__.RAST.CDS.2002, Bifidobacterium_longum_BXY01__.RAST.CDS.563, Bifidobacterium_longum_BXY01__.RAST.CDS.1811, Bifidobacterium_longum_BXY01__.RAST.CDS.2101, Bifidobacterium_longum_BXY01__.RAST.CDS.1436, Bifidobacterium_longum_BXY01__.RAST.CDS.2085

Subsystem: Plant polysaccharide degradation